glucosinolate biosynthesis from pentahomomethionine

Organism: Zea mays Ms71
Source: MaizeGDB_E2P2_Ms71 E2P2 pathway table (computationally predicted pathway/genome database)

Reactions in order:
1. L-pentahomomethionine + 2 dioxygen + 2 reduced [NADPH-hemoprotein reductase] => (E)-8-(methylthio)octanaldoxime + CO2 + 3 H2O + 2 oxidized [NADPH-hemoprotein reductase] (EC 1.14.14; RXNQT-4312)
   no enzyme is linked to this step in the database
2. (E)-8-(methylthio)octanaldoxime + dioxygen + a reduced [NADPH-hemoprotein reductase] => 1-aci-nitro-8-(methylsulfanyl)octane + H2O + an oxidized [NADPH-hemoprotein reductase] (RXN-11418)
   no enzyme is linked to this step in the database
3. 1-aci-nitro-8-(methylsulfanyl)octane + glutathione => (E)-1-(glutathion-S-yl)-N-hydroxy-ω-(methylsulfanyl)octan-1-imine + H2O (RXN-11426; spontaneous)
4. (E)-1-(glutathion-S-yl)-N-hydroxy-ω-(methylsulfanyl)octan-1-imine + H2O => (E)-1-(L-cysteinylglycin-S-yl)-N-hydroxy-ω-(methylsulfanyl)octan-1-imine + L-glutamate (EC 3.4.19.16; RXN-11434)
   enzyme: glucosinolate gamma-glutamyl hydrolase, encoded by Zm00035ab010370, Zm00035ab054890, Zm00035ab102090, Zm00035ab213360, Zm00035ab224300, Zm00035ab241720
5. (E)-1-(L-cysteinylglycin-S-yl)-N-hydroxy-ω-(methylsulfanyl)octan-1-imine + H2O => 8-(methylthio)octyl-thiohydroximate + L-seryl-glycine (EC 4.4.1; RXN-11442)
   no enzyme is linked to this step in the database
6. UDP-α-D-glucose + 8-(methylthio)octyl-thiohydroximate => H+ + 7-(methylthio)heptyldesulfoglucosinolate + UDP (EC 2.4.1.195; RXNQT-4327)
   no enzyme is linked to this step in the database
7. 7-(methylthio)heptyldesulfoglucosinolate + 3'-phosphoadenylyl-sulfate => adenosine 3',5'-bisphosphate + H+ + 7-(methylthio)heptyl-glucosinolate (EC 2.8.2; RXNQT-4332)
   enzyme: enzyme, encoded by Zm00035ab054590
8. 7-(methylthio)heptyl-glucosinolate + dioxygen + NADPH + H+ => 7-(methylsulfinyl)heptyl-glucosinolate + H2O + NADP+ (EC 1.14.13.237; RXNQT-4337)
   enzyme: aliphatic glucosinolate S-oxygenase, encoded by Zm00035ab000430, Zm00035ab023530, Zm00035ab023890, Zm00035ab309900, Zm00035ab309910

Genes (12): Zm00035ab010370, Zm00035ab054890, Zm00035ab102090, Zm00035ab213360, Zm00035ab224300, Zm00035ab241720, Zm00035ab054590, Zm00035ab000430, Zm00035ab023530, Zm00035ab023890, Zm00035ab309900, Zm00035ab309910

Identifier: PWYQT-4474
Pathway class: Glucosinolate Biosynthesis
Linked pathways: 9-(methylsulfanyl)-2-oxononanoate -> aliphatic glucosinolate biosynthesis, side chain elongation cycle
Evidence in the reference record: experimental
References: PMID 19483696, 20303821, 18799661

Summary (from the reference record of this pathway):
Glucosinolates are nitrogen and sulfur containing secondary metabolites found mainly in the order Capparales, which includes crop plants such as oilseed rape, and the model plant Arabidopsis of the Brassicaceae family. Glucosinolates play an important role in plant defense. They also give the typical sharp taste and odor to many members of the Brassicaceae family such as mustard. Glucosinolates are derived from amino acids including methionine, phenylalanine and tyrosine, or tryptophan and are grouped into aliphatic, aromatic, and indolic glucosinolates, respectively. Most of our knowledge on glucosinolate metabolism came from studies in Arabidopsis. Arabidopsis accumulates over 30 different glucosinolates, of which the majority are aliphatic glucosinolates derived from chain elongated methionine (range from homomethionine to hexahomomethionine) (compare aliphatic glucosinolate biosynthesis, side chain elongation cycle). The profile of these glucosinolates varies a lot among Arabidopsis ecotypes, a result of allelic variation of the genes involved in glucosinolate biosynthesis. The conversion of aldoxime to thiohydroximate in glucosinolate biosynthesis involves the incorporation of reduced sulfur. Cysteine was previously suggested to be the sulfur-donor. Recent evidence indicates, however, glutathione is more likely to be the sulfur-donating molecule [PMID 19483696].
